# GSVIVG01003966001 targets

Organism: Vitis vinifera
Source: PlantRegMap
Method: promoter scan with the factor's binding motif, no further support

Genes with the motif in their promoter (771):
GSVIVG01029046001, GSVIVG01033142001, GSVIVG01000459001, GSVIVG01000648001, GSVIVG01020758001, GSVIVG01006341001, GSVIVG01030615001, GSVIVG01016239001, GSVIVG01028204001, GSVIVG01032531001, GSVIVG01038452001, GSVIVG01015356001, GSVIVG01036290001, GSVIVG01029165001, GSVIVG01029160001, GSVIVG01026995001, GSVIVG01037719001, GSVIVG01030990001, GSVIVG01022527001, GSVIVG01020139001, GSVIVG01002752001, GSVIVG01030167001, GSVIVG01008919001, GSVIVG01018283001, GSVIVG01008584001,
GSVIVG01034928001, GSVIVG01029594001, GSVIVG01038655001, GSVIVG01027432001, GSVIVG01034067001, GSVIVG01014999001, GSVIVG01008863001, GSVIVG01034329001, GSVIVG01015211001, GSVIVG01009354001, GSVIVG01004909001, GSVIVG01027042001, GSVIVG01011011001, GSVIVG01032130001, GSVIVG01031241001, GSVIVG01021975001, GSVIVG01010109001, GSVIVG01024586001, GSVIVG01019922001, GSVIVG01030418001, GSVIVG01038248001, GSVIVG01032731001, GSVIVG01030113001, GSVIVG01025247001, GSVIVG01025681001,
GSVIVG01012019001, GSVIVG01030032001, GSVIVG01018613001, GSVIVG01003900001, GSVIVG01014210001, GSVIVG01016965001, GSVIVG01033500001, GSVIVG01030528001, GSVIVG01028002001, GSVIVG01029063001, GSVIVG01023793001, GSVIVG01016265001, GSVIVG01035554001, GSVIVG01020606001, GSVIVG01010670001, GSVIVG01012716001, GSVIVG01005753001, GSVIVG01011259001, GSVIVG01013347001, GSVIVG01035166001, GSVIVG01017301001, GSVIVG01013661001, GSVIVG01007759001, GSVIVG01003820001, GSVIVG01019954001,
GSVIVG01025599001, GSVIVG01002272001, GSVIVG01028067001, GSVIVG01028466001, GSVIVG01013247001, GSVIVG01016587001, GSVIVG01011766001, GSVIVG01023168001, GSVIVG01025827001, GSVIVG01019600001, GSVIVG01034266001, GSVIVG01001378001, GSVIVG01001828001, GSVIVG01015298001, GSVIVG01023725001, GSVIVG01012778001, GSVIVG01028578001, GSVIVG01001997001, GSVIVG01026562001, GSVIVG01014329001, GSVIVG01013732001, GSVIVG01027617001, GSVIVG01015541001, GSVIVG01033759001, GSVIVG01007265001,
GSVIVG01019073001, GSVIVG01028938001, GSVIVG01024030001, GSVIVG01023344001, GSVIVG01004882001, GSVIVG01024122001, GSVIVG01025806001, GSVIVG01011620001, GSVIVG01013307001, GSVIVG01012494001, GSVIVG01015601001, GSVIVG01009519001, GSVIVG01032256001, GSVIVG01021238001, GSVIVG01028433001, GSVIVG01035296001, GSVIVG01030412001, GSVIVG01020351001, GSVIVG01029906001, GSVIVG01023790001, GSVIVG01026352001, GSVIVG01013689001, GSVIVG01001979001, GSVIVG01003417001, GSVIVG01021686001,
GSVIVG01028980001, GSVIVG01000046001, GSVIVG01023944001, GSVIVG01031111001, GSVIVG01008378001, GSVIVG01035451001, GSVIVG01018386001, GSVIVG01034893001, GSVIVG01015704001, GSVIVG01018921001, GSVIVG01013881001, GSVIVG01025616001, GSVIVG01029840001, GSVIVG01015859001, GSVIVG01023281001, GSVIVG01025418001, GSVIVG01027488001, GSVIVG01020670001, GSVIVG01034532001, GSVIVG01024315001, GSVIVG01023959001, GSVIVG01027667001, GSVIVG01016810001, GSVIVG01017399001, GSVIVG01003222001,
GSVIVG01017222001, GSVIVG01017814001, GSVIVG01016436001, GSVIVG01026507001, GSVIVG01026105001, GSVIVG01012112001, GSVIVG01008246001, GSVIVG01002253001, GSVIVG01004820001, GSVIVG01018787001, GSVIVG01036548001, GSVIVG01021205001, GSVIVG01026419001, GSVIVG01021865001, GSVIVG01016184001, GSVIVG01010834001, GSVIVG01031649001, GSVIVG01010572001, GSVIVG01018666001, GSVIVG01029938001, GSVIVG01025671001, GSVIVG01036628001, GSVIVG01020895001, GSVIVG01032528001, GSVIVG01002344001,
GSVIVG01022941001, GSVIVG01025477001, GSVIVG01007390001, GSVIVG01020116001, GSVIVG01035986001, GSVIVG01024349001, GSVIVG01005135001, GSVIVG01028401001, GSVIVG01027081001, GSVIVG01037718001, GSVIVG01013272001, GSVIVG01005720001, GSVIVG01001442001, GSVIVG01036139001, GSVIVG01001678001, GSVIVG01028131001, GSVIVG01021263001, GSVIVG01009880001, GSVIVG01030354001, GSVIVG01025407001, GSVIVG01016311001, GSVIVG01008921001, GSVIVG01018732001, GSVIVG01033868001, GSVIVG01020561001,
GSVIVG01026947001, GSVIVG01028495001, GSVIVG01032218001, GSVIVG01012710001, GSVIVG01008140001, GSVIVG01026278001, GSVIVG01012721001, GSVIVG01009721001, GSVIVG01028261001, GSVIVG01022938001, GSVIVG01037618001, GSVIVG01019427001, GSVIVG01025502001, GSVIVG01030294001, GSVIVG01034719001, GSVIVG01001061001, GSVIVG01003211001, GSVIVG01010939001, GSVIVG01037650001, GSVIVG01010584001, GSVIVG01018982001, GSVIVG01001098001, GSVIVG01021210001, GSVIVG01001047001, GSVIVG01010112001,
GSVIVG01017686001, GSVIVG01000045001, GSVIVG01007521001, GSVIVG01024294001, GSVIVG01014190001, GSVIVG01035661001, GSVIVG01015299001, GSVIVG01022815001, GSVIVG01020745001, GSVIVG01012762001, GSVIVG01030249001, GSVIVG01019205001, GSVIVG01016919001, GSVIVG01016053001, GSVIVG01030680001, GSVIVG01006370001, GSVIVG01031435001, GSVIVG01027789001, GSVIVG01018275001, GSVIVG01000834001, GSVIVG01009590001, GSVIVG01008862001, GSVIVG01016502001, GSVIVG01028745001, GSVIVG01001350001,
GSVIVG01009634001, GSVIVG01038618001, GSVIVG01028910001, GSVIVG01007985001, GSVIVG01020868001, GSVIVG01027673001, GSVIVG01016306001, GSVIVG01036602001, GSVIVG01038207001, GSVIVG01027193001, GSVIVG01017031001, GSVIVG01019637001, GSVIVG01010457001, GSVIVG01038120001, GSVIVG01010568001, GSVIVG01017215001, GSVIVG01029176001, GSVIVG01011586001, GSVIVG01029161001, GSVIVG01011764001, GSVIVG01018757001, GSVIVG01026910001, GSVIVG01022026001, GSVIVG01023017001, GSVIVG01012633001,
GSVIVG01015005001, GSVIVG01029691001, GSVIVG01001304001, GSVIVG01037854001, GSVIVG01016773001, GSVIVG01020872001, GSVIVG01029978001, GSVIVG01032189001, GSVIVG01027586001, GSVIVG01036279001, GSVIVG01030552001, GSVIVG01024872001, GSVIVG01019989001, GSVIVG01012889001, GSVIVG01021425001, GSVIVG01035279001, GSVIVG01034308001, GSVIVG01028050001, GSVIVG01034242001, GSVIVG01024293001, GSVIVG01013761001, GSVIVG01022096001, GSVIVG01004797001, GSVIVG01013771001, GSVIVG01030487001,
GSVIVG01010590001, GSVIVG01029919001, GSVIVG01017675001, GSVIVG01030502001, GSVIVG01014302001, GSVIVG01034350001, GSVIVG01022226001, GSVIVG01010582001, GSVIVG01018010001, GSVIVG01031211001, GSVIVG01008813001, GSVIVG01021851001, GSVIVG01024797001, GSVIVG01021715001, GSVIVG01000078001, GSVIVG01001473001, GSVIVG01019545001, GSVIVG01000945001, GSVIVG01029157001, GSVIVG01035204001, GSVIVG01036116001, GSVIVG01031432001, GSVIVG01011116001, GSVIVG01022212001, GSVIVG01007885001,
GSVIVG01028636001, GSVIVG01036464001, GSVIVG01018892001, GSVIVG01004940001, GSVIVG01020309001, GSVIVG01023189001, GSVIVG01009344001, GSVIVG01035351001, GSVIVG01035857001, GSVIVG01003804001, GSVIVG01001852001, GSVIVG01029514001, GSVIVG01027381001, GSVIVG01024303001, GSVIVG01019461001, GSVIVG01011090001, GSVIVG01007721001, GSVIVG01037047001, GSVIVG01021842001, GSVIVG01012871001, GSVIVG01024295001, GSVIVG01031517001, GSVIVG01026969001, GSVIVG01017984001, GSVIVG01037328001,
GSVIVG01002274001, GSVIVG01020867001, GSVIVG01033020001, GSVIVG01020798001, GSVIVG01014550001, GSVIVG01023461001, GSVIVG01008114001, GSVIVG01033098001, GSVIVG01029183001, GSVIVG01038732001, GSVIVG01022872001, GSVIVG01023109001, GSVIVG01035535001, GSVIVG01010561001, GSVIVG01015577001, GSVIVG01014009001, GSVIVG01013655001, GSVIVG01027001001, GSVIVG01006634001, GSVIVG01009889001, GSVIVG01037473001, GSVIVG01010456001, GSVIVG01037511001, GSVIVG01027177001, GSVIVG01017698001,
GSVIVG01037231001, GSVIVG01006002001, GSVIVG01037791001, GSVIVG01010952001, GSVIVG01020802001, GSVIVG01037665001, GSVIVG01017732001, GSVIVG01029937001, GSVIVG01032761001, GSVIVG01016673001, GSVIVG01005193001, GSVIVG01011418001, GSVIVG01019159001, GSVIVG01022727001, GSVIVG01003435001, GSVIVG01023221001, GSVIVG01034990001, GSVIVG01037826001, GSVIVG01031160001, GSVIVG01021896001, GSVIVG01001830001, GSVIVG01018438001, GSVIVG01038507001, GSVIVG01001486001, GSVIVG01012301001,
GSVIVG01029945001, GSVIVG01005143001, GSVIVG01026279001, GSVIVG01003450001, GSVIVG01035818001, GSVIVG01024563001, GSVIVG01033879001, GSVIVG01008105001, GSVIVG01021405001, GSVIVG01006720001, GSVIVG01017005001, GSVIVG01025188001, GSVIVG01025703001, GSVIVG01004005001, GSVIVG01024246001, GSVIVG01008001001, GSVIVG01030263001, GSVIVG01008009001, GSVIVG01032458001, GSVIVG01008526001, GSVIVG01025415001, GSVIVG01014711001, GSVIVG01019630001, GSVIVG01019734001, GSVIVG01020720001,
GSVIVG01003880001, GSVIVG01024400001, GSVIVG01038705001, GSVIVG01038639001, GSVIVG01037760001, GSVIVG01016740001, GSVIVG01022229001, GSVIVG01024554001, GSVIVG01033714001, GSVIVG01009971001, GSVIVG01025202001, GSVIVG01025630001, GSVIVG01013377001, GSVIVG01001140001, GSVIVG01019621001, GSVIVG01013291001, GSVIVG01027592001, GSVIVG01024305001, GSVIVG01009348001, GSVIVG01035644001, GSVIVG01026975001, GSVIVG01032533001, GSVIVG01033603001, GSVIVG01025267001, GSVIVG01014606001,
GSVIVG01029087001, GSVIVG01026840001, GSVIVG01020057001, GSVIVG01008805001, GSVIVG01017683001, GSVIVG01035238001, GSVIVG01016288001, GSVIVG01038570001, GSVIVG01017418001, GSVIVG01016753001, GSVIVG01013263001, GSVIVG01030870001, GSVIVG01022100001, GSVIVG01012808001, GSVIVG01037853001, GSVIVG01016395001, GSVIVG01023748001, GSVIVG01036052001, GSVIVG01019876001, GSVIVG01019002001, GSVIVG01000765001, GSVIVG01035122001, GSVIVG01026376001, GSVIVG01023260001, GSVIVG01000819001,
GSVIVG01033531001, GSVIVG01029392001, GSVIVG01030181001, GSVIVG01012956001, GSVIVG01035866001, GSVIVG01007373001, GSVIVG01024570001, GSVIVG01017701001, GSVIVG01019135001, GSVIVG01029173001, GSVIVG01011103001, GSVIVG01011076001, GSVIVG01017850001, GSVIVG01015003001, GSVIVG01024917001, GSVIVG01012952001, GSVIVG01020133001, GSVIVG01015623001, GSVIVG01032590001, GSVIVG01034527001, GSVIVG01033304001, GSVIVG01027398001, GSVIVG01021006001, GSVIVG01031310001, GSVIVG01033293001,
GSVIVG01015099001, GSVIVG01036807001, GSVIVG01020178001, GSVIVG01008402001, GSVIVG01026299001, GSVIVG01002259001, GSVIVG01026026001, GSVIVG01007006001, GSVIVG01010565001, GSVIVG01022490001, GSVIVG01023751001, GSVIVG01015950001, GSVIVG01035738001, GSVIVG01021959001, GSVIVG01020848001, GSVIVG01033572001, GSVIVG01001455001, GSVIVG01017925001, GSVIVG01034675001, GSVIVG01020231001, GSVIVG01037343001, GSVIVG01005104001, GSVIVG01036735001, GSVIVG01026399001, GSVIVG01013381001,
GSVIVG01028692001, GSVIVG01013165001, GSVIVG01030304001, GSVIVG01019685001, GSVIVG01031702001, GSVIVG01013163001, GSVIVG01021852001, GSVIVG01008846001, GSVIVG01034914001, GSVIVG01025800001, GSVIVG01004075001, GSVIVG01021790001, GSVIVG01001349001, GSVIVG01010751001, GSVIVG01019732001, GSVIVG01033258001, GSVIVG01034012001, GSVIVG01009833001, GSVIVG01032427001, GSVIVG01012968001, GSVIVG01037287001, GSVIVG01024439001, GSVIVG01023049001, GSVIVG01031715001, GSVIVG01030106001,
GSVIVG01038685001, GSVIVG01034328001, GSVIVG01008310001, GSVIVG01036528001, GSVIVG01034068001, GSVIVG01025109001, GSVIVG01022001001, GSVIVG01014368001, GSVIVG01032800001, GSVIVG01005134001, GSVIVG01020216001, GSVIVG01009888001, GSVIVG01008599001, GSVIVG01025040001, GSVIVG01032217001, GSVIVG01013266001, GSVIVG01022410001, GSVIVG01024650001, GSVIVG01028935001, GSVIVG01021149001, GSVIVG01008505001, GSVIVG01031286001, GSVIVG01032410001, GSVIVG01010429001, GSVIVG01013613001,
GSVIVG01019201001, GSVIVG01024653001, GSVIVG01008110001, GSVIVG01003132001, GSVIVG01022134001, GSVIVG01007871001, GSVIVG01026484001, GSVIVG01017404001, GSVIVG01008556001, GSVIVG01031169001, GSVIVG01025084001, GSVIVG01015136001, GSVIVG01008991001, GSVIVG01025953001, GSVIVG01026607001, GSVIVG01004711001, GSVIVG01025492001, GSVIVG01034993001, GSVIVG01021255001, GSVIVG01020808001, GSVIVG01037874001, GSVIVG01013021001, GSVIVG01011478001, GSVIVG01027444001, GSVIVG01001806001,
GSVIVG01034389001, GSVIVG01011066001, GSVIVG01030496001, GSVIVG01026485001, GSVIVG01001716001, GSVIVG01025756001, GSVIVG01010980001, GSVIVG01023037001, GSVIVG01020018001, GSVIVG01030516001, GSVIVG01036343001, GSVIVG01036002001, GSVIVG01034915001, GSVIVG01024455001, GSVIVG01012823001, GSVIVG01020806001, GSVIVG01005842001, GSVIVG01025213001, GSVIVG01017407001, GSVIVG01002031001, GSVIVG01029470001, GSVIVG01018664001, GSVIVG01034944001, GSVIVG01013135001, GSVIVG01020354001,
GSVIVG01035612001, GSVIVG01024292001, GSVIVG01030116001, GSVIVG01013851001, GSVIVG01004437001, GSVIVG01001120001, GSVIVG01002880001, GSVIVG01001503001, GSVIVG01011881001, GSVIVG01010555001, GSVIVG01027893001, GSVIVG01023231001, GSVIVG01036220001, GSVIVG01015284001, GSVIVG01001156001, GSVIVG01029033001, GSVIVG01021646001, GSVIVG01009729001, GSVIVG01021770001, GSVIVG01022375001, GSVIVG01009201001, GSVIVG01013720001, GSVIVG01034716001, GSVIVG01025248001, GSVIVG01022543001,
GSVIVG01000840001, GSVIVG01024288001, GSVIVG01010911001, GSVIVG01035081001, GSVIVG01026561001, GSVIVG01020609001, GSVIVG01021087001, GSVIVG01008411001, GSVIVG01007627001, GSVIVG01015544001, GSVIVG01023164001, GSVIVG01028382001, GSVIVG01025823001, GSVIVG01019705001, GSVIVG01021924001, GSVIVG01010554001, GSVIVG01037614001, GSVIVG01026650001, GSVIVG01008445001, GSVIVG01020196001, GSVIVG01031170001, GSVIVG01008197001, GSVIVG01032715001, GSVIVG01001371001, GSVIVG01032024001,
GSVIVG01030989001, GSVIVG01000036001, GSVIVG01033035001, GSVIVG01032536001, GSVIVG01018281001, GSVIVG01027397001, GSVIVG01010342001, GSVIVG01025702001, GSVIVG01034397001, GSVIVG01035900001, GSVIVG01027451001, GSVIVG01024299001, GSVIVG01010578001, GSVIVG01006109001, GSVIVG01023836001, GSVIVG01000858001, GSVIVG01034422001, GSVIVG01031339001, GSVIVG01021445001, GSVIVG01014514001, GSVIVG01032779001, GSVIVG01033649001, GSVIVG01002271001, GSVIVG01022411001, GSVIVG01024741001,
GSVIVG01028205001, GSVIVG01024107001, GSVIVG01012690001, GSVIVG01033285001, GSVIVG01037297001, GSVIVG01033474001, GSVIVG01033365001, GSVIVG01010556001, GSVIVG01001996001, GSVIVG01020536001, GSVIVG01025060001, GSVIVG01010464001, GSVIVG01037538001, GSVIVG01018105001, GSVIVG01036100001, GSVIVG01003961001, GSVIVG01023002001, GSVIVG01031685001, GSVIVG01026642001, GSVIVG01019115001, GSVIVG01010557001, GSVIVG01022566001, GSVIVG01010589001, GSVIVG01010583001, GSVIVG01001805001,
GSVIVG01022030001, GSVIVG01023161001, GSVIVG01011112001, GSVIVG01010974001, GSVIVG01015852001, GSVIVG01019596001, GSVIVG01037270001, GSVIVG01028381001, GSVIVG01010446001, GSVIVG01010127001, GSVIVG01034241001, GSVIVG01029663001, GSVIVG01009290001, GSVIVG01030213001, GSVIVG01019674001, GSVIVG01010538001, GSVIVG01009059001, GSVIVG01031195001, GSVIVG01006157001, GSVIVG01019478001, GSVIVG01023202001, GSVIVG01014682001, GSVIVG01014284001, GSVIVG01024668001, GSVIVG01018009001,
GSVIVG01009946001, GSVIVG01029481001, GSVIVG01017822001, GSVIVG01027161001, GSVIVG01015897001, GSVIVG01005282001, GSVIVG01009645001, GSVIVG01024252001, GSVIVG01032737001, GSVIVG01011326001, GSVIVG01003351001, GSVIVG01030600001, GSVIVG01001872001, GSVIVG01015735001, GSVIVG01025893001, GSVIVG01026787001, GSVIVG01005079001, GSVIVG01022493001, GSVIVG01033445001, GSVIVG01025834001, GSVIVG01029529001
